Coenzyme A biosynthesis in Pseudomonas taiwanensis

Class: Cofactor biosynthesis. Proteins placed by automatic annotation (unreviewed entries).

Sub-pathway: CoA from (R)-pantothenate
Step 1 of 5: pantothenate kinase (EC 2.7.1.33). Genes: coaX (ICN73_04310, A0A7L9GI16)
  (R)-pantothenate + ATP = (R)-4'-phosphopantothenate + ADP + H(+) [RHEA:16373]
Step 3 of 5: phosphopantothenoylcysteine decarboxylase (EC 4.1.1.36); phosphopantothenate--cysteine ligase (CTP) (EC 6.3.2.5). Genes: coaBC (ICN73_06985, A0A7L9GJC2)
  N-[(R)-4-phosphopantothenoyl]-L-cysteine + H(+) = (R)-4'-phosphopantetheine + CO2 [RHEA:16793]
  (R)-4'-phosphopantothenate + L-cysteine + CTP = N-[(R)-4-phosphopantothenoyl]-L-cysteine + CMP + diphosphate + H(+) [RHEA:19397]
Step 4 of 5: pantetheine-phosphate adenylyltransferase (EC 2.7.7.3). Genes: coaD (ICN73_08045, A0A7L9GJW7)
  (R)-4'-phosphopantetheine + ATP + H(+) = 3'-dephospho-CoA + diphosphate [RHEA:19801]
Step 5 of 5: dephospho-CoA kinase (EC 2.7.1.24). Genes: coaE (ICN73_03255, A0A7L9GHY0)
  3'-dephospho-CoA + ATP = ADP + CoA + H(+) [RHEA:18245]
